Pathway: Nitrotoluene degradation - Pantoea agglomerans C410P1
KEGG pathway pagc00633
Organism: Pantoea agglomerans C410P1 (Prokaryotes > Bacteria > Enterobacteria > Pantoea)
Derived from the reference map by orthology, which does not show that the pathway is active here.
Class: Metabolism > Xenobiotics biodegradation and metabolism

Reactions
- Trinitrotoluene => 4-Hydroxylamino-2,6-dinitrotoluene. Trinitrotoluene + 2 NADPH + 2 H+ <=> 4-Hydroxylamino-2,6-dinitrotoluene + 2 NADP+ + H2O (R08014, EC 1.-.-.-). Catalysed by nitroreductase: BEE12_13250; N-ethylmaleimide reductase: BEE12_15550, BEE12_19395, BEE12_19480, BEE12_19595.
- Trinitrotoluene => 4-Hydroxylamino-2,6-dinitrotoluene. Trinitrotoluene + 2 NADH + 2 H+ <=> 4-Hydroxylamino-2,6-dinitrotoluene + 2 NAD+ + H2O (R08017, EC 1.-.-.-). Catalysed by nitroreductase: BEE12_13250; N-ethylmaleimide reductase: BEE12_15550, BEE12_19395, BEE12_19480, BEE12_19595.
- Trinitrotoluene => 2-Hydroxylamino-4,6-dinitrotoluene. Trinitrotoluene + 2 NADH + 2 H+ <=> 2-Hydroxylamino-4,6-dinitrotoluene + 2 NAD+ + H2O (R08042, EC 1.-.-.-). Catalysed by nitroreductase: BEE12_13250; N-ethylmaleimide reductase: BEE12_15550, BEE12_19395, BEE12_19480, BEE12_19595.
